Galactose metabolism in Aspergillus novofumigatus IBT 16806

Class: Carbohydrate metabolism. Proteins placed by automatic annotation (unreviewed entries).

Member: UDP-glucose--hexose-1-phosphate uridylyltransferase (EC 2.7.7.12). Genes: P174DRAFT_382703 (A0A2I1CMV5)
  alpha-D-galactose 1-phosphate + UDP-alpha-D-glucose = alpha-D-glucose 1-phosphate + UDP-alpha-D-galactose [RHEA:13989]
Member: UDP-glucose 4-epimerase (EC 5.1.3.2). Genes: P174DRAFT_448991 (A0A2I1CIA4)
  UDP-alpha-D-glucose = UDP-alpha-D-galactose [RHEA:22168]
